23S rRNA modification in Brevibacterium aurantiacum SMQ-1335

Genome GCF_001729525.1 (Actinomycetota); 2 of 12 orthologous groups present.

- RlmN, 23S rRNA A2503 and tRNA A37 adenine C2-methylase RlmN (COG0820; EC 2.1.1.192): BLSMQ_RS12915 (WP_236850442.1, 435 aa)
- RluA, 23S rRNA- or tRNA-specific pseudouridine synthase RluA (COG0564; EC 5.4.99.28;EC 5.4.99.29): BLSMQ_RS11755 (WP_009884378.1, 307 aa), BLSMQ_RS15145 (WP_069600715.1, 332 aa)
Not found in this genome: RlmE (COG0293), RlmF (COG3129), RlmH (COG1576), RlmJ (COG2961), RlmK (COG1092), RlmL (COG0116), RlmM (COG2933), RlhA (COG0826), MrnC (COG1939), YhaM (COG3481)
